Pyrimidine metabolism - Cryptosporidium hominis
KEGG pathway cho00240
Organism: Cryptosporidium hominis (Eukaryotes > Protists > Alveolates > Apicomplexans)
Genes are placed on KEGG's reference pathway by orthology. The organism may not use every step.
Class: Metabolism > Nucleotide metabolism

Pyrimidine deoxyribonucleotide biosynthesis, UDP => dTTP (module M00938, complete in this genome)
Step 1: UDP => dUDP. dUDP + Thioredoxin disulfide + H2O <=> Thioredoxin + UDP (R02018, EC 1.17.4.1). Catalysed by ribonucleoside-diphosphate reductase subunit M1: Chro.60230; ribonucleoside-diphosphate reductase subunit M2: Chro.60090, Chro.60091.
Step 2: dUDP <=> dUTP. ATP + dUDP <=> ADP + dUTP (R02331, EC 2.7.4.6). Catalysed by nucleoside-diphosphate kinase: Chro.50237, Chro.40219.
Step 3: dUTP => dUMP. dUTP + H2O <=> dUMP + Diphosphate (R02100, EC 3.6.1.23). Catalysed by dUTP diphosphatase: Chro.70577, Chro.10434.
Step 4: dUMP => dTMP. dUMP + 5,10-Methylenetetrahydrofolate <=> Dihydrofolate + dTMP (R02101, EC 2.1.1.45). Catalysed by dihydrofolate reductase / thymidylate synthase: Chro.40506.
Step 5: dTMP => dTDP. ATP + dTMP <=> ADP + dTDP (R02094, EC 2.7.4.9). Catalysed by dTMP kinase: Chro.50490.
Step 6: dTDP <=> dTTP. ATP + dTDP <=> ADP + dTTP (R02093, EC 2.7.4.6). Catalysed by nucleoside-diphosphate kinase: Chro.50237, Chro.40219.

Deoxyribonucleotide biosynthesis, ADP/GDP/CDP/UDP => dATP/dGTP/dCTP/dUTP (module M00053, complete in this genome)
Step 1: ADP => dADP. dADP + Thioredoxin disulfide + H2O <=> Thioredoxin + ADP (R02017, EC 1.17.4.1). Catalysed by ribonucleoside-diphosphate reductase subunit M1: Chro.60230; ribonucleoside-diphosphate reductase subunit M2: Chro.60090, Chro.60091.
Step 2: dADP => dATP. ATP + dADP <=> ADP + dATP (R01137, EC 2.7.4.6). Catalysed by nucleoside-diphosphate kinase: Chro.50237, Chro.40219.
Step 3: New starting compound: GDP => dGDP. dGDP + Thioredoxin disulfide + H2O <=> GDP + Thioredoxin (R02019, EC 1.17.4.1). Catalysed by ribonucleoside-diphosphate reductase subunit M1: Chro.60230; ribonucleoside-diphosphate reductase subunit M2: Chro.60090, Chro.60091.
Step 4: dGDP => dGTP. ATP + dGDP <=> ADP + dGTP (R01857, EC 2.7.4.6). Catalysed by nucleoside-diphosphate kinase: Chro.50237, Chro.40219.
Step 5: New starting compound: CDP => dCDP. dCDP + Thioredoxin disulfide + H2O <=> Thioredoxin + CDP (R02024, EC 1.17.4.1). Catalysed by ribonucleoside-diphosphate reductase subunit M1: Chro.60230; ribonucleoside-diphosphate reductase subunit M2: Chro.60090, Chro.60091.
Step 6: dCDP <=> dCTP. ATP + dCDP <=> ADP + dCTP (R02326, EC 2.7.4.6). Catalysed by nucleoside-diphosphate kinase: Chro.50237, Chro.40219.
Step 7: New starting compound: UDP => dUDP. Reaction R02018 (Chro.60230, Chro.60090, Chro.60091), as in step 1 of module M00938.
Step 8: dUDP <=> dUTP. Reaction R02331 (Chro.50237, Chro.40219), as in step 2 of module M00938.

Pyrimidine ribonucleotide biosynthesis, UMP => UDP/UTP,CDP/CTP (module M00052, partly present)
Step 1: UMP <=> UDP. Reaction R00158. No gene is listed for this step.
Step 2: UDP <=> UTP. ATP + UDP <=> ADP + UTP (R00156, EC 2.7.4.6). Catalysed by nucleoside-diphosphate kinase: Chro.50237, Chro.40219.
Step 3: UTP => CTP. ATP + UTP + Ammonia <=> ADP + Orthophosphate + CTP (R00571, EC 6.3.4.2). Catalysed by CTP synthase: Chro.50211. Alternatively: ATP + UTP + L-Glutamine + H2O <=> ADP + Orthophosphate + CTP + L-Glutamate (R00573, EC 6.3.4.2). Catalysed by CTP synthase: Chro.50211.
Step 4: CTP <=> CDP. ATP + CDP <=> ADP + CTP (R00570, EC 2.7.4.6). Catalysed by nucleoside-diphosphate kinase: Chro.50237, Chro.40219.

Further reactions
Uracil => UMP. UMP + Diphosphate <=> Uracil + 5-Phospho-alpha-D-ribose 1-diphosphate (R00966, EC 2.4.2.9). Catalysed by uracil phosphoribosyltransferase: Chro.10216.
UMP => Uridine. UMP + H2O <=> Uridine + Orthophosphate (R00963, EC 3.1.3.5). Catalysed by 5'-nucleotidase: Chro.50026.
Uridine => UMP. ATP + Uridine <=> ADP + UMP (R00964, EC 2.7.1.48). Catalysed by uridine kinase: Chro.80328.
Uridine => UMP. UTP + Uridine <=> UDP + UMP (R00967). Catalysed by uridine kinase: Chro.80328.
Uridine => UMP. GTP + Uridine <=> GDP + UMP (R00968, EC 2.7.1.48). Catalysed by uridine kinase: Chro.80328.
Uridine => UMP. ITP + Uridine <=> IDP + UMP (R00970). Catalysed by uridine kinase: Chro.80328.
Uridine => UMP. dGTP + Uridine <=> dGDP + UMP (R01880). Catalysed by uridine kinase: Chro.80328.
Uridine => UMP. dTTP + Uridine <=> dTDP + UMP (R02097). Catalysed by uridine kinase: Chro.80328.
Uridine => UMP. dCTP + Uridine <=> dCDP + UMP (R02327). Catalysed by uridine kinase: Chro.80328.
Uridine => UMP. dUTP + Uridine <=> dUDP + UMP (R02332). Catalysed by uridine kinase: Chro.80328.
UDP => UMP. UDP + H2O <=> UMP + Orthophosphate (R00155, EC 3.6.1.6). Catalysed by soluble calcium-activated nucleotidase 1: Chro.60194.
dUMP => dUDP. ATP + dUMP <=> ADP + dUDP (R02098, EC 2.7.4.9). Catalysed by dTMP kinase: Chro.50490.
dUMP => Deoxyuridine. dUMP + H2O <=> Deoxyuridine + Orthophosphate (R02102, EC 3.1.3.5). Catalysed by 5'-nucleotidase: Chro.50026.
Deoxyuridine => dUMP. ATP + Deoxyuridine <=> ADP + dUMP (R02099, EC 2.7.1.21). Catalysed by thymidine kinase: Chro.50398.
dTMP => Thymidine. dTMP + H2O <=> Thymidine + Orthophosphate (R01569, EC 3.1.3.5). Catalysed by 5'-nucleotidase: Chro.50026.
Thymidine => dTMP. ATP + Thymidine <=> ADP + dTMP (R01567, EC 2.7.1.21). Catalysed by thymidine kinase: Chro.50398.
Cytidine => CMP. ATP + Cytidine <=> ADP + CMP (R00513, EC 2.7.1.48). Catalysed by uridine kinase: Chro.80328.
CMP => Cytidine. CMP + H2O <=> Cytidine + Orthophosphate (R00511, EC 3.1.3.5). Catalysed by 5'-nucleotidase: Chro.50026.
Cytidine => CMP. UTP + Cytidine <=> UDP + CMP (R00516). Catalysed by uridine kinase: Chro.80328.
dCMP => dUMP. dCMP + H2O <=> dUMP + Ammonia (R01663, EC 3.5.4.12). Catalysed by dCMP deaminase: dCMP deaminase (Chro.20294).
dCMP => Deoxycytidine. dCMP + H2O <=> Deoxycytidine + Orthophosphate (R01664, EC 3.1.3.5). Catalysed by 5'-nucleotidase: Chro.50026.
2'-Deoxy-5-hydroxymethylcytidine-5'-diphosphate => 2'-Deoxy-5-hydroxymethylcytidine-5'-triphosphate. 2'-Deoxy-5-hydroxymethylcytidine-5'-diphosphate + ATP <=> 2'-Deoxy-5-hydroxymethylcytidine-5'-triphosphate + ADP (R00139, EC 2.7.4.6). Catalysed by nucleoside-diphosphate kinase: Chro.50237, Chro.40219.
Cytidine => CMP. GTP + Cytidine <=> GDP + CMP (R00517, EC 2.7.1.48). Catalysed by uridine kinase: Chro.80328.
Cytidine => CMP. dATP + Cytidine <=> dADP + CMP (R01548). Catalysed by uridine kinase: Chro.80328.
Cytidine => CMP. dGTP + Cytidine <=> dGDP + CMP (R02091). Catalysed by uridine kinase: Chro.80328.
Cytidine => CMP. dCTP + Cytidine <=> dCDP + CMP (R02371). Catalysed by uridine kinase: Chro.80328.
Cytidine => CMP. dUTP + Cytidine <=> dUDP + CMP (R02372). Catalysed by uridine kinase: Chro.80328.

Modules complete in this genome
Deoxyribonucleotide biosynthesis, ADP/GDP/CDP/UDP => dATP/dGTP/dCTP/dUTP (M00053)
Pyrimidine deoxyribonucleotide biosynthesis, UDP => dTTP (M00938)
